Organism: Fontibacillus panacisegetis. Proteins placed by automatic annotation (unreviewed entries).

Sub-pathway: L-homocysteine from S-adenosyl-L-homocysteine
Step 1 of 1: adenosylhomocysteinase (EC 3.13.2.1). Genes: ahcY (SAMN04488542_10268, A0A1G7FN18), ahcY (FHR92_001688, A0A7W3SSE9)
  S-adenosyl-L-homocysteine + H2O = L-homocysteine + adenosine [RHEA:21708]

Pathway: L-homocysteine biosynthesis (amino-acid biosynthesis) in Fontibacillus panacisegetis.
